Organism: Carica papaya
Source: MapMan bin assignment (PLAZA 5.0)

Subgroup 1 (2):
Cpa.g.sc36.115, Cpa.g.sc42.76

Subgroup 2 (1):
Cpa.g.sc8.297

Subgroup 3 (1):
Cpa.g.sc97.49

K/HDEL-signature (2):
Cpa.g.sc7.117, Cpa.g.sc8.138

Membrane (3):
Cpa.g.sc55.100, Cpa.g.sc123.49, Cpa.g.sc62.170

MapMan bin: Vesicle trafficking > Golgi-ER retrograde trafficking > protein cargo receptor activities
Identifier: 22.2.2
Parent bin: Vesicle trafficking > Golgi-ER retrograde trafficking
Child terms with annotated genes: Vesicle trafficking > Golgi-ER retrograde trafficking > protein cargo receptor activities > cargo receptor (ERV-A) (2); Vesicle trafficking > Golgi-ER retrograde trafficking > protein cargo receptor activities > cargo receptor (ERV-B) (1); Vesicle trafficking > Golgi-ER retrograde trafficking > protein cargo receptor activities > cargo receptor (PDI-C) (1); Vesicle trafficking > Golgi-ER retrograde trafficking > protein cargo receptor activities > K/HDEL-signature cargo receptor (ERD2) (2); Vesicle trafficking > Golgi-ER retrograde trafficking > protein cargo receptor activities > membrane protein cargo receptor (RER1) (3)
